244447 (GEMsforTrophicLevels): Transport reactions (part 9 of 19)
Organism: Cynoglossus semilaevis
3902 reactions and 691 genes.

reaction | equation | compartment | EC | gene rule | PMID
HMR_8225 | acetyl-CoA [cytosol] <-> acetyl-CoA [Golgi apparatus] | several | - | slc33a1 | -
HMR_8229 | 9-O-acetylated-GD3 [cytosol] <-> 9-O-acetylated-GD3 [extracellular] | several | - | - | -
HMR_8231 | 9-O-acetylated-GT3 [cytosol] <-> 9-O-acetylated-GT3 [extracellular] | several | - | - | -
HMR_8240 | sphinganine-1-phosphate [cytosol] <-> sphinganine-1-phosphate [extracellular] | several | - | - | -
HMR_8247 | sphingosylphosphorylcholine [cytosol] <-> sphingosylphosphorylcholine [extracellular] | several | - | - | -
HMR_8253 | galgalgalthcrm heparan sulfate [cytosol] <-> galgalgalthcrm heparan sulfate [extracellular] | several | - | - | -
HMR_8266 | fucacgalfucgalacglcgalgluside heparan sulfate [cytosol] <-> fucacgalfucgalacglcgalgluside heparan sulfate [extracellular] | several | - | - | -
HMR_8270 | fucgalfucgalacglcgalgluside heparan sulfate [cytosol] <-> fucgalfucgalacglcgalgluside heparan sulfate [extracellular] | several | - | - | -
HMR_8273 | glycolipid [cytosol] <-> glycolipid [extracellular] | several | - | - | -
HMR_8283 | galfuc12gal14acglcgalgluside heparan sulfate [cytosol] <-> galfuc12gal14acglcgalgluside heparan sulfate [extracellular] | several | - | - | -
HMR_8290 | type III A glycolipid [cytosol] <-> type III A glycolipid [extracellular] | several | - | - | -
HMR_8297 | type IIIAb [cytosol] <-> type IIIAb [extracellular] | several | - | - | -
HMR_8300 | galfucgalacglcgal14acglcgalgluside heparan sulfate [cytosol] <-> galfucgalacglcgal14acglcgalgluside heparan sulfate [extracellular] | several | - | - | -
HMR_8304 | galgalfucfucgalacglcgalacglcgal14acglcgalgluside heparan sulfate [cytosol] <-> galgalfucfucgalacglcgalacglcgal14acglcgalgluside heparan sulfate [extracellular] | several | - | - | -
HMR_8311 | fucfucfucgalacglc13galacglcgal14acglcgalgluside heparan sulfate [cytosol] <-> fucfucfucgalacglc13galacglcgal14acglcgalgluside heparan sulfate [extracellular] | several | - | - | -
HMR_8313 | fucfuc132galacglcgal14acglcgalgluside heparan sulfate [cytosol] <-> fucfuc132galacglcgal14acglcgalgluside heparan sulfate [extracellular] | several | - | - | -
HMR_8315 | fucfucfucgalacglcgal14acglcgalgluside heparan sulfate [cytosol] <-> fucfucfucgalacglcgal14acglcgalgluside heparan sulfate [extracellular] | several | - | - | -
HMR_8321 | IV3Neu5Ac,III4Fuc-Lc4Cer [cytosol] <-> IV3Neu5Ac,III4Fuc-Lc4Cer [extracellular] | several | - | - | -
HMR_8324 | lacto-N-fucopentaosyl-III-ceramide [cytosol] <-> lacto-N-fucopentaosyl-III-ceramide [extracellular] | several | - | - | -
HMR_8329 | 3,8-LD1 [cytosol] <-> 3,8-LD1 [extracellular] | several | - | - | -
HMR_8336 | III3Fuc-nLc6Cer [cytosol] <-> III3Fuc-nLc6Cer [extracellular] | several | - | - | -
HMR_8339 | VI3NeuAc-nLc6Cer [cytosol] <-> VI3NeuAc-nLc6Cer [extracellular] | several | - | - | -
HMR_8340 | L-arabinose [cytosol] <-> L-arabinose [extracellular] | several | - | - | -
HMR_8343 | L-arabitol [cytosol] -> L-arabitol [extracellular] | several | - | - | -
HMR_8374: HMR 8374 | chitin-component [cytosol] <-> chitin-component [extracellular] | several | - | - | -
HMR_8408 | H2O2 [cytosol] <-> H2O2 [extracellular] | several | - | - | -
HMR_8420 | 2,6-dimethylheptanoyl-carnitine [cytosol] <-> 2,6-dimethylheptanoyl-carnitine [extracellular] | several | - | - | -
HMR_8520 | 1-alkyl-2-lysoglycerol-3-phosphocholine [cytosol] <-> 1-alkyl-2-lysoglycerol-3-phosphocholine [extracellular] | several | - | - | -
HMR_8536 | tyramine-O-sulfate [cytosol] -> tyramine-O-sulfate [extracellular] | several | - | - | -
HMR_8567: HMR 8567 | maltodecaose [cytosol] <-> maltodecaose [extracellular] | several | - | - | -
HMR_8586 | maltose [cytosol] <-> maltose [extracellular] | several | - | ENSCSEG00000000392 or slc2a9l1 or slc2a1c or slc2a11l or slc2a3b | -
HMR_8593 | androsterone [cytosol] <-> androsterone [extracellular] | several | - | - | -
HMR_8595 | limonene [cytosol] <-> limonene [extracellular] | several | - | - | -
HMR_8597 | (-)-trans-carveol [cytosol] <-> (-)-trans-carveol [extracellular] | several | - | - | -
HMR_8599 | perillyl alcohol [cytosol] <-> perillyl alcohol [extracellular] | several | - | - | -
HMR_8600 | (+)-alpha-pinene [cytosol] <-> (+)-alpha-pinene [extracellular] | several | - | - | -
HMR_8602 | alpha-pinene-oxide [cytosol] <-> alpha-pinene-oxide [extracellular] | several | - | - | -
HMR_8612 | aquacob(III)alamin [extracellular] -> aquacob(III)alamin [cytosol] | several | - | - | -
HMR_8633 | ATP [cytosol] + bilirubin-monoglucuronoside [cytosol] + H2O [cytosol] -> ADP [cytosol] + bilirubin-monoglucuronoside [extracellular] + H+ [cytosol] + Pi [cytosol] | several | - | LOC103393517 | -
HMR_8636 | cytosine [cytosol] <-> cytosine [extracellular] | several | - | LOC103385775 | -
HMR_8678 | cortisol [cytosol] <-> cortisol [extracellular] | several | - | - | -
HMR_8679 | corticosterone [cytosol] <-> corticosterone [extracellular] | several | - | - | -
HMR_8686 | 3-mercaptolactate-cysteine-disulfide [cytosol] -> 3-mercaptolactate-cysteine-disulfide [extracellular] | several | - | - | -
HMR_8696 | beta-carotene [cytosol] <-> beta-carotene [extracellular] | several | - | - | -
HMR_8723 | dopamine-3-O-sulfate [cytosol] -> dopamine-3-O-sulfate [extracellular] | several | - | - | -
HMR_8732 | 3 Na+ [extracellular] + selenate [extracellular] -> 3 Na+ [cytosol] + selenate [cytosol] | several | - | slc13a1 | -
HMR_8760 | D-tagatose [extracellular] -> D-tagatose [cytosol] | several | - | - | -
HMR_8797 | phenylacetylglutamine [cytosol] <-> phenylacetylglutamine [extracellular] | several | - | - | -
HMR_8846 | dehydroascorbic acid [cytosol] <-> dehydroascorbic acid [extracellular] | several | - | ENSCSEG00000000392 or LOC103387221 or LOC103384820 or slc2a9l1 or slc2a1c or slc2a1b or slc2a11l or slc2a3b | -
HMR_8849 | 3,5,3-triiodothyronine-4-sulfate [cytosol] -> 3,5,3-triiodothyronine-4-sulfate [extracellular] | several | - | - | -
HMR_8850 | ATP [cytosol] + H2O [cytosol] + testosterone glucuronide [cytosol] -> ADP [cytosol] + H+ [cytosol] + Pi [cytosol] + testosterone glucuronide [extracellular] | several | - | LOC103393517 | -
HMR_8852 | testosterone [cytosol] <-> testosterone [extracellular] | several | - | - | -
HMR_8853 | 3 Na+ [extracellular] + thiosulfate [extracellular] -> 3 Na+ [cytosol] + thiosulfate [cytosol] | several | - | slc13a1 | -
HMR_8854 | thromboxane A2 [cytosol] <-> thromboxane A2 [extracellular] | several | - | - | -
HMR_8863 | 12-hydroxydodecanoic acid [cytosol] <-> 12-hydroxydodecanoic acid [extracellular] | several | - | - | -
HMR_8864 | 14-hydroxytetradecanoic acid [cytosol] <-> 14-hydroxytetradecanoic acid [extracellular] | several | - | - | -
HMR_8865 | 16-hydroxyhexadecanoic acid [cytosol] <-> 16-hydroxyhexadecanoic acid [extracellular] | several | - | - | -
HMR_8866 | 19-hydroxytestosterone [cytosol] <-> 19-hydroxytestosterone [extracellular] | several | - | - | -
HMR_8869 | aflatoxin B1-exo-8,9-epoxide [cytosol] <-> aflatoxin B1-exo-8,9-epoxide [extracellular] | several | - | - | -
HMR_8870 | estradiol-17beta [cytosol] <-> estradiol-17beta [extracellular] | several | - | - | -
HMR_8873 | IV3NeuAc,III3Fuc-nLc4Cer [cytosol] <-> IV3NeuAc,III3Fuc-nLc4Cer [extracellular] | several | - | - | -
HMR_8878 | globoside [cytosol] <-> globoside [extracellular] | several | - | - | -
HMR_8881 | GD1beta [cytosol] <-> GD1beta [extracellular] | several | - | - | -
HMR_8883 | GD1c [cytosol] <-> GD1c [extracellular] | several | - | - | -
HMR_8889 | betaine [extracellular] + 2 Na+ [extracellular] -> betaine [cytosol] + 2 Na+ [cytosol] | several | - | LOC103382757 | -
HMR_8893 | glycerate [cytosol] -> glycerate [extracellular] | several | - | - | -
HMR_8896 | GP1calpha [cytosol] <-> GP1calpha [extracellular] | several | - | - | -
HMR_8898 | GP1c [cytosol] <-> GP1c [extracellular] | several | - | - | -
HMR_8899 | GQ1balpha [cytosol] <-> GQ1balpha [extracellular] | several | - | - | -
HMR_8901 | GQ1b [cytosol] <-> GQ1b [extracellular] | several | - | - | -
HMR_8903 | GT1a [cytosol] <-> GT1a [extracellular] | several | - | - | -
HMR_8905 | 4-hydroxy-17beta-estradiol [cytosol] <-> 4-hydroxy-17beta-estradiol [extracellular] | several | - | - | -
HMR_8907 | 4-hydroxyphenylacetate [cytosol] <-> 4-hydroxyphenylacetate [extracellular] | several | - | - | -
HMR_8913 | lactose [Golgi apparatus] -> lactose [cytosol] | several | - | - | -
HMR_8763 | lactose [cytosol] <-> lactose [lysosome] | several | - | - | -
HMR_8925 | Na+ [extracellular] + NH3 [cytosol] -> Na+ [cytosol] + NH3 [extracellular] | several | - | slc9a2 or LOC103389599 or slc9a1b or slc9a3.1 or slc9a1a | -
HMR_8927 | (1R,2S)-naphthalene 1,2-oxide [cytosol] <-> (1R,2S)-naphthalene 1,2-oxide [extracellular] | several | - | - | -
HMR_8931 | progesterone [cytosol] <-> progesterone [extracellular] | several | - | - | -
HMR_9173 | XTP [cytosol] <-> XTP [extracellular] | several | - | - | -
HMR_9175: HMR 9175 | itaconate [cytosol] <-> itaconate [extracellular] | several | - | - | -
HMR_9176: HMR 9176 | estriol [cytosol] <-> estriol [extracellular] | several | - | - | -
HMR_9182 | D-arginine [cytosol] <-> D-arginine [extracellular] | several | - | - | -
HMR_9183 | ADP-glucose [cytosol] <-> ADP-glucose [extracellular] | several | - | - | -
HMR_9184: HMR 9184 | ADP-mannose [cytosol] <-> ADP-mannose [extracellular] | several | - | - | -
HMR_9185: HMR 9185 | D-ribulose [cytosol] <-> D-ribulose [extracellular] | several | - | - | -
HMR_9187: HMR 9187 | glucose-1,6-bisphosphate [cytosol] <-> glucose-1,6-bisphosphate [extracellular] | several | - | - | -
HMR_9188: HMR 9188 | hyodeoxycholate [cytosol] <-> hyodeoxycholate [extracellular] | several | - | - | -
HMR_9189: HMR 9189 | glycodeoxycholate [cytosol] <-> glycodeoxycholate [extracellular] | several | - | - | -
HMR_9193 | agmatine [cytosol] <-> agmatine [extracellular] | several | - | LOC103381258 or LOC103381257 | -
HMR_9196 | Fe3+ [extracellular] -> Fe3+ [cytosol] | several | - | hephl1b or slc40a1 | -
HMR_9608: HMR 9608 | lipoic acid [extracellular] + 2 Na+ [extracellular] -> lipoic acid [cytosol] + 2 Na+ [cytosol] | several | - | LOC103379277 or slc5a6a | -
HMR_9610: Na+/succinate symporter | Na+ [extracellular] + succinate [extracellular] -> Na+ [cytosol] + succinate [cytosol] | several | - | slc13a2 | -
HMR_9636 | L-iduronic acid [cytosol] -> L-iduronic acid [extracellular] | several | - | - | -
HMR_9637 | 5-deoxyadenosine [cytosol] <-> 5-deoxyadenosine [extracellular] | several | - | - | -
HMR_9638: HMR 9638 | 4-aminobutanal [cytosol] <-> 4-aminobutanal [extracellular] | several | - | - | -
HMR_9639: HMR 9639 | alloxan [cytosol] <-> alloxan [extracellular] | several | - | - | -
HMR_9641 | sphingosine [cytosol] <-> sphingosine [extracellular] | several | - | - | -
HMR_9642: HMR 9642 | ADP-ribose-2-phosphate [cytosol] <-> ADP-ribose-2-phosphate [extracellular] | several | - | - | -
HMR_9643 | G00040 [cytosol] <-> G00040 [extracellular] | several | - | - | -
HMR_9644: HMR 9644 | G00079 [cytosol] <-> G00079 [extracellular] | several | - | - | -
HMR_9645 | G00082 [cytosol] <-> G00082 [extracellular] | several | - | - | -
HMR_9647: HMR 9647 | V3(NeuAc)2-Gb5Cer [cytosol] <-> V3(NeuAc)2-Gb5Cer [extracellular] | several | - | - | -
HMR_9649 | coproporphyrin I [cytosol] <-> coproporphyrin I [extracellular] | several | - | - | -
HMR_9651 | G00086 [cytosol] <-> G00086 [extracellular] | several | - | - | -
HMR_9652: HMR 9652 | homovanillate [cytosol] -> homovanillate [extracellular] | several | - | - | -
HMR_9656: HMR 9656 | 4-hydroxyretinoic acid [cytosol] <-> 4-hydroxyretinoic acid [extracellular] | several | - | - | -
HMR_9657: HMR 9657 | 3-deoxy-D-glycero-D-galacto-2-nonulosonic acid [cytosol] <-> 3-deoxy-D-glycero-D-galacto-2-nonulosonic acid [extracellular] | several | - | - | -
HMR_9659 | eumelanin [cytosol] <-> eumelanin [extracellular] | several | - | - | -
HMR_9720: HMR 9720 | dolichol [cytosol] -> dolichol [extracellular] | several | - | - | -
HMR_9728 | glycogen [cytosol] <-> glycogen [extracellular] | several | - | - | -
HMR_4312 | D-glucitol [cytosol] <-> D-glucitol [extracellular] | several | - | arcn1b or LOC103399475 or copg2 or copb1 or copb2 or cope or copa | -
HMR_8430 | creatine-phosphate [mitochondria] -> creatine-phosphate [cytosol] | several | - | - | -
PCREATte: Transport of Creatine Phosphate, Extracellular (Assumed Diffusion) | creatine-phosphate [cytosol] <-> creatine-phosphate [extracellular] | several | - | - | -
HMR_8070 | (S)-3-sulfolactate [mitochondria] -> (S)-3-sulfolactate [cytosol] | several | - | - | -
HMR_8071 | (S)-3-sulfolactate [cytosol] -> (S)-3-sulfolactate [extracellular] | several | - | - | -
HMR_9015 | SAM [cytosol] -> SAM [mitochondria] | several | - | slc25a26 | 14674884
HMR_9019: HMR 9019 | CDP [cytosol] -> CDP [mitochondria] | several | - | - | -
HMR_9020 | FAD [cytosol] -> FAD [mitochondria] | several | - | LOC103388917 | 32166001
HMR_0166: HMR 0166 | pentanoyl-CoA [cytosol] <-> pentanoyl-CoA [mitochondria] | several | - | - | -
HMR_0172: HMR 0172 | heptanoyl-CoA [cytosol] <-> heptanoyl-CoA [mitochondria] | several | - | - | -
HMR_0175 | octanoyl-CoA [cytosol] <-> octanoyl-CoA [mitochondria] | several | - | - | -
HMR_0178: HMR 0178 | nonanoyl-CoA [cytosol] <-> nonanoyl-CoA [mitochondria] | several | - | - | -
HMR_0182: HMR 0182 | decanoyl-CoA [cytosol] <-> decanoyl-CoA [mitochondria] | several | - | - | -
HMR_0185: HMR 0185 | undecanoyl-CoA [cytosol] <-> undecanoyl-CoA [mitochondria] | several | - | - | -
HMR_0578 | acyl-CoA pool [cytosol] -> acyl-CoA pool [mitochondria] | several | - | - | 1550861
HMR_0587: HMR 0587 | CL pool [cytosol] <-> CL pool [mitochondria] | several | - | - | -
HMR_0962: HMR 0962 | 5(S)-HPETE [cytosol] <-> 5(S)-HPETE [mitochondria] | several | - | - | -
HMR_1145 | 5-oxo-6-trans-LTB4 [cytosol] <-> 5-oxo-6-trans-LTB4 [mitochondria] | several | - | - | -
HMR_1173 | 3-oxo-10(R)-hydroxy-octadeca-(6E,8E,12Z)-trienoate [cytosol] <-> 3-oxo-10(R)-hydroxy-octadeca-(6E,8E,12Z)-trienoate [mitochondria] | several | - | - | -
HMR_1187 | 5-oxo-(6E)-12-epi-LTB4 [cytosol] <-> 5-oxo-(6E)-12-epi-LTB4 [mitochondria] | several | - | - | -
HMR_1215 | 3-oxo-10(S)-hydroxy-octadeca-(6E,8E,12Z)-trienoate [cytosol] <-> 3-oxo-10(S)-hydroxy-octadeca-(6E,8E,12Z)-trienoate [mitochondria] | several | - | - | -
HMR_1243: HMR 1243 | 20-COOH-10,11-dihydro-LTB4 [cytosol] <-> 20-COOH-10,11-dihydro-LTB4 [mitochondria] | several | - | - | -
HMR_1267 | 10,11-dihydro-LTB4-CoA [cytosol] -> 10,11-dihydro-LTB4-CoA [mitochondria] | several | - | - | -
HMR_1284: HMR 1284 | 10,11-dihydro-12-epi-LTB4 [cytosol] <-> 10,11-dihydro-12-epi-LTB4 [mitochondria] | several | - | - | -
HMR_1572 | HMG-CoA [cytosol] <-> HMG-CoA [mitochondria] | several | - | - | -
HMR_1602 | 5beta-cholestan-3alpha,7alpha,12alpha-triol [cytosol] <-> 5beta-cholestan-3alpha,7alpha,12alpha-triol [mitochondria] | several | - | - | 12543708
HMR_1925 | cholesterol-STAR [cytosol] <-> cholesterol-STAR [mitochondria] | several | - | - | -
HMR_1930 | isocaproic-aldehyde [mitochondria] -> isocaproic-aldehyde [cytosol] | several | - | - | -
HMR_8100 | isocaproic-aldehyde [cytosol] <-> isocaproic-aldehyde [extracellular] | several | - | - | -
4MPTNLtr: 4-Methylpentanal Transport, Endoplasmatic Reticulum | isocaproic-aldehyde [cytosol] <-> isocaproic-aldehyde [endoplasmic reticulum] | several | - | - | 8428987
HMR_1936 | pregnenolone [cytosol] <-> pregnenolone [mitochondria] | several | - | - | -
HMR_1994 | 11-deoxycortisol [cytosol] -> 11-deoxycortisol [mitochondria] | several | - | - | 15583024
HMR_1997 | cortisol [cytosol] <-> cortisol [mitochondria] | several | - | - | -
HMR_2008 | 11-deoxycorticosterone [cytosol] -> 11-deoxycorticosterone [mitochondria] | several | - | - | 15583024
HMR_2012 | aldosterone [mitochondria] -> aldosterone [cytosol] | several | - | - | -
HMR_2013 | aldosterone [cytosol] <-> aldosterone [extracellular] | several | - | - | -
HMR_2065 | estrone-2,3-quinone [cytosol] <-> estrone-2,3-quinone [mitochondria] | several | - | - | -
HMR_2080 | estrone-3,4-quinone [cytosol] <-> estrone-3,4-quinone [mitochondria] | several | - | - | -
HMR_2094 | 17beta-estradiol-3,4-quinone [cytosol] + H+ [inner mitochondria] -> 17beta-estradiol-3,4-quinone [mitochondria] + H+ [mitochondria] | several | - | - | -
HMR_2105 | 17beta-estradiol-2,3-quinone [cytosol] <-> 17beta-estradiol-2,3-quinone [mitochondria] | several | - | - | -
HMR_3762 | 2-methyl-3-oxopropanoate [cytosol] <-> 2-methyl-3-oxopropanoate [mitochondria] | several | - | - | -
HMR_3789 | methylmalonate [cytosol] <-> methylmalonate [mitochondria] | several | - | - | -
HMR_3818 | L-glutamate 5-semialdehyde [cytosol] <-> L-glutamate 5-semialdehyde [mitochondria] | several | - | - | -
HMR_3946 | H2O2 [cytosol] <-> H2O2 [mitochondria] | several | - | - | -
HMR_3954 | aminoacetone [mitochondria] -> aminoacetone [cytosol] | several | - | - | -
AACTte: Assumed Passive Diffusion into Extracellular Space | aminoacetone [extracellular] <-> aminoacetone [cytosol] | several | - | - | -
HMR_4205 | thiamin-PP [cytosol] + H+ [inner mitochondria] -> H+ [mitochondria] + thiamin-PP [mitochondria] | several | - | - | -
HMR_4266: HMR 4266 | nicotinamide D-ribonucleotide [cytosol] <-> nicotinamide D-ribonucleotide [mitochondria] | several | - | - | -
HMR_4684 | phenylacetaldehyde [cytosol] + H+ [inner mitochondria] -> H+ [mitochondria] + phenylacetaldehyde [mitochondria] | several | - | - | -
PACALDtm: Intracellular Transport of Pacald | phenylacetaldehyde [cytosol] <-> phenylacetaldehyde [mitochondria] | several | - | - | -
HMR_4720 | pantetheine [cytosol] <-> pantetheine [mitochondria] | several | - | - | -
HMR_4729 | N-pantothenoylcysteine [cytosol] <-> N-pantothenoylcysteine [mitochondria] | several | - | - | -
HMR_4754 | protoporphyrinogen IX [cytosol] -> protoporphyrinogen IX [mitochondria] | several | - | abcb6a | -
HMR_4756: HMR 4756 | protoporphyrin [cytosol] <-> protoporphyrin [mitochondria] | several | - | abcb6a | -
HMR_4760 | heme [cytosol] <-> heme [mitochondria] | several | - | abcb6a | 17785948
HMR_4843 | GDP [cytosol] + GTP [mitochondria] <-> GDP [mitochondria] + GTP [cytosol] | several | - | aldh3a2a or aldh1a3 or aldh9a1b or ENSCSEG00000013193 or aldh3b1 or aldh3b4 or aldh3a2b | 11078702
HMR_4850 | dUMP [mitochondria] -> dUMP [cytosol] | several | - | - | 12657464, 14519855, 16194150
HMR_7859 | dUMP [cytosol] <-> dUMP [nucleus] | several | - | - | -
HMR_4874 | NH3 [cytosol] <-> NH3 [mitochondria] | several | - | - | 3888072
HMR_4888 | H2O [cytosol] <-> H2O [mitochondria] | several | - | aqp8a.1 | 3888072, 4684694
HMR_4898 | O2 [cytosol] <-> O2 [mitochondria] | several | - | - | -
HMR_4905 | ATP [cytosol] + Pi [mitochondria] -> ATP [mitochondria] + Pi [cytosol] | several | - | - | 8132483
HMR_4914 | CoA [cytosol] <-> CoA [mitochondria] | several | - | LOC103376777 or slc25a16 or slc25a42 | 14598172, 19429682
HMR_4922 | CO2 [cytosol] <-> CO2 [mitochondria] | several | - | - | 3888072, 911815
HMR_4951 | urea [cytosol] <-> urea [mitochondria] | several | - | aqp10a or LOC103394540 | 10505683, 10747366, 11546670, 12571750, 12856182, 8514890, 9124577
HMR_4979 | thymine [cytosol] -> thymine [mitochondria] | several | - | - | 12838422, 168203, 3728675, 8438778, 12006583, 14747464, 16595656, 17187757, 17279066, 6778226, 7479738, 7419607, 1260500
HMR_4998 | dGMP [mitochondria] -> dGMP [cytosol] | several | - | - | -
HMR_8492 | dGMP [cytosol] <-> dGMP [lysosome] | several | - | - | -
HMR_5014 | dihydrothymine [mitochondria] -> dihydrothymine [cytosol] | several | - | - | 1260500
56DTHMt: Transport of 5, 6-Dihydrothymine, Sodium Symport | dihydrothymine [cytosol] + Na+ [cytosol] <-> Na+ [extracellular] + dihydrothymine [extracellular] | several | 3.1.1.4 | - | -
56DTHMtd: Transport of 5, 6-Dihydrothymine, Diffusion | dihydrothymine [cytosol] <-> dihydrothymine [extracellular] | several | 3.1.1.4 | - | -
HMR_5022 | NH4+ [cytosol] <-> NH4+ [mitochondria] | several | - | rhcga or rhbg or rhcgb or rhag | -
HMR_5036 | guanosine [mitochondria] -> guanosine [cytosol] | several | - | LOC103387069 or LOC103383305 | 12838422, 12006583, 14747464, 16595656, 17187757, 17279066, 7479738
HMR_5037 | guanosine [cytosol] <-> guanosine [extracellular] | several | - | LOC103387069 or LOC103385775 or LOC103383305 | 12838422, 12006583, 14747464, 16595656, 17187757, 17279066, 7479738
HMR_5129 | guanosine [extracellular] + Na+ [extracellular] -> guanosine [cytosol] + Na+ [cytosol] | several | - | LOC103398176 or slc28a1 | 12856181, 10772724
HMR_7729 | guanosine [cytosol] <-> guanosine [lysosome] | several | - | slc29a3 | -
GSNt2r: Guanosine Transport in via Proton Symport Reversible | guanosine [extracellular] + H+ [extracellular] <-> guanosine [cytosol] + H+ [cytosol] | several | - | LOC103398176 | -
HMR_6360 | guanosine [extracellular] + 2 Na+ [extracellular] -> guanosine [cytosol] + 2 Na+ [cytosol] | several | - | LOC103398176 | 12856181
HMR_5043 | Pi [cytosol] + H+ [inner mitochondria] -> H+ [mitochondria] + Pi [mitochondria] | several | - | LOC103383024 | 14598172, 18406340, 2670944, 8132483
HMR_5222 | mitoApo-[ACP] [cytosol] -> mitoApo-[ACP] [mitochondria] | several | - | - | -
HMR_5223 | mitothioredoxin [cytosol] -> mitothioredoxin [mitochondria] | several | - | - | -
HMR_5225 | STAR [mitochondria] -> STAR [cytosol] | several | - | - | -
HMR_5224 | STAR [cytosol] -> STAR [lysosome] | several | - | - | -
HMR_5227 | apocytochrome-C [cytosol] <-> apocytochrome-C [mitochondria] | several | - | - | -
HMR_5304 | dTMP [cytosol] <-> dTMP [mitochondria] | several | - | - | 17124168
HMR_5361 | propanoyl-CoA [cytosol] <-> propanoyl-CoA [mitochondria] | several | - | - | -
HMR_6328 | ADP [cytosol] + ATP [mitochondria] <-> ADP [mitochondria] + ATP [cytosol] | several | - | ENSCSEG00000000233 or ENSCSEG00000000235 or slc25a4 or si:dkey-251i10.1 | 1459, 18406340, 8132483, 14598172
HMR_6338 | ATP [mitochondria] + dATP [cytosol] -> ATP [cytosol] + dATP [mitochondria] | several | - | slc25a19 | 14598172
HMR_6339 | ATP [mitochondria] + dGTP [cytosol] -> ATP [cytosol] + dGTP [mitochondria] | several | - | slc25a19 | 14598172
HMR_6340 | ATP [mitochondria] + dUTP [cytosol] -> ATP [cytosol] + dUTP [mitochondria] | several | - | slc25a19 | 14598172
HMR_6341 | ADP [mitochondria] + dATP [cytosol] -> ADP [cytosol] + dATP [mitochondria] | several | - | slc25a19 | 14598172
HMR_6342 | ADP [mitochondria] + dGTP [cytosol] -> ADP [cytosol] + dGTP [mitochondria] | several | - | slc25a19 | 14598172
HMR_6343 | ADP [mitochondria] + dUTP [cytosol] -> ADP [cytosol] + dUTP [mitochondria] | several | - | slc25a19 | 14598172
HMR_6408: HMR 6408 | dihydrolipoamide [cytosol] + H+ [inner mitochondria] -> dihydrolipoamide [mitochondria] + H+ [mitochondria] | several | - | - | -
HMR_6438 | 3-carboxy-alpha-chromanol [cytosol] <-> 3-carboxy-alpha-chromanol [mitochondria] | several | - | - | -
HMR_6454 | gamma-carboxyethyl-hydroxychroman [mitochondria] -> gamma-carboxyethyl-hydroxychroman [cytosol] | several | - | - | -
HMR_6455 | 5-carboxy-gamma-chromanol [mitochondria] + H+ [mitochondria] -> 5-carboxy-gamma-chromanol [cytosol] + H+ [cytosol] | several | - | - | -
HMR_6469 | 13-carboxy-gamma-tocopherol [cytosol] -> 13-carboxy-gamma-tocopherol [mitochondria] | several | - | - | -
HMR_6513 | FAD [mitochondria] + FADH2 [cytosol] <-> FAD [cytosol] + FADH2 [mitochondria] | several | - | - | -
HMR_6517 | hydrogen-cyanide [cytosol] <-> hydrogen-cyanide [mitochondria] | several | - | - | -
HMR_6618 | thioredoxin [cytosol] + H+ [inner mitochondria] -> H+ [mitochondria] + thioredoxin [mitochondria] | several | - | - | -
HMR_6620 | oxidized thioredoxin [cytosol] + H+ [inner mitochondria] -> H+ [mitochondria] + oxidized thioredoxin [mitochondria] | several | - | - | -
HMR_6890 | 4-hydroxybenzoate [cytosol] <-> 4-hydroxybenzoate [mitochondria] | several | - | - | -
HMR_6902 | all-trans-decaprenyl-diphosphate [cytosol] <-> all-trans-decaprenyl-diphosphate [mitochondria] | several | - | - | -
HMR_7638 | H+ [cytosol] -> H+ [mitochondria] | several | - | ucp1 | -
HMR_7708 | glyoxalate [cytosol] <-> glyoxalate [mitochondria] | several | - | - | -
HMR_7757: HMR 7757 | succinyl-CoA [cytosol] + H+ [inner mitochondria] -> H+ [mitochondria] + succinyl-CoA [mitochondria] | several | - | LOC103389673 | -
HMR_7769 | SAH [cytosol] + SAM [mitochondria] <-> SAH [mitochondria] + SAM [cytosol] | several | - | slc25a26 | 14674884
HMR_7833 | ATP [mitochondria] + dTTP [cytosol] -> ATP [cytosol] + dTTP [mitochondria] | several | - | slc25a19 | -
HMR_7834 | ADP [mitochondria] + dTTP [cytosol] -> ADP [cytosol] + dTTP [mitochondria] | several | - | slc25a19 | -
HMR_7845 | ADP [mitochondria] + dCTP [cytosol] -> ADP [cytosol] + dCTP [mitochondria] | several | - | slc25a19 | -
HMR_7846 | ATP [mitochondria] + dCTP [cytosol] -> ATP [cytosol] + dCTP [mitochondria] | several | - | slc25a19 | -
HMR_7897 | ITP [cytosol] <-> ITP [mitochondria] | several | - | - | -
HMR_7899 | dITP [cytosol] <-> dITP [mitochondria] | several | - | - | -
HMR_7914 | 10-formyl-THF-glu(5) [mitochondria] -> 10-formyl-THF-glu(5) [cytosol] | several | - | - | -
HMR_7915 | 10-formyl-THF-glu(5) [cytosol] -> 10-formyl-THF-glu(5) [lysosome] | several | - | - | -
HMR_7917 | 10-formyl-THF-glu(6) [mitochondria] -> 10-formyl-THF-glu(6) [cytosol] | several | - | - | -
HMR_7918 | 10-formyl-THF-glu(6) [cytosol] -> 10-formyl-THF-glu(6) [lysosome] | several | - | - | -
HMR_7923 | 10-formyl-THF-glu(7) [mitochondria] -> 10-formyl-THF-glu(7) [cytosol] | several | - | - | -
HMR_7924 | 10-formyl-THF-glu(7) [cytosol] -> 10-formyl-THF-glu(7) [lysosome] | several | - | - | -
HMR_7995 | vitamin D2 [cytosol] <-> vitamin D2 [mitochondria] | several | - | - | -
HMR_7998 | 25-hydroxyvitamin D2 [cytosol] <-> 25-hydroxyvitamin D2 [mitochondria] | several | - | - | -
HMR_8000 | (24R)-24,25-dihydroxycalciol [mitochondria] -> (24R)-24,25-dihydroxycalciol [cytosol] | several | - | - | -
HMR_8007 | (24R)-24,25-dihydroxycalciol [cytosol] -> (24R)-24,25-dihydroxycalciol [extracellular] | several | - | - | -
HMR_8001 | 24R,25-dihyoxyvitamin D2 [mitochondria] -> 24R,25-dihyoxyvitamin D2 [cytosol] | several | - | - | -
HMR_8002 | 24R,25-dihyoxyvitamin D2 [cytosol] -> 24R,25-dihyoxyvitamin D2 [extracellular] | several | - | - | -
HMR_8009 | calcidiol [cytosol] <-> calcidiol [mitochondria] | several | - | - | -
HMR_8089 | L-3-amino-isobutanoate [mitochondria] -> L-3-amino-isobutanoate [cytosol] | several | - | abat | -
HMR_8090 | L-3-amino-isobutanoate [cytosol] -> L-3-amino-isobutanoate [extracellular] | several | - | - | -
3AIBSYMPt: 3-Amino-Isobutyrate Transport, Sodium Symport | L-3-amino-isobutanoate [extracellular] + 2 Na+ [extracellular] <-> L-3-amino-isobutanoate [cytosol] + 2 Na+ [cytosol] | several | - | - | 21501141, 15058382, 18195088
3AIBt1: 3-Amino-Isobutyrate Transport, Proton Symport | H+ [extracellular] + L-3-amino-isobutanoate [extracellular] <-> H+ [cytosol] + L-3-amino-isobutanoate [cytosol] | several | - | - | 21501141, 15058382, 18195088
HMR_8120 | pentaglutamyl-folate(THF) [mitochondria] -> pentaglutamyl-folate(THF) [cytosol] | several | - | - | -
HMR_8119 | pentaglutamyl-folate(THF) [cytosol] -> pentaglutamyl-folate(THF) [lysosome] | several | - | - | -
HMR_8122 | hexaglutamyl-folate(DHF) [mitochondria] -> hexaglutamyl-folate(DHF) [cytosol] | several | - | - | -
HMR_8121 | hexaglutamyl-folate(DHF) [cytosol] -> hexaglutamyl-folate(DHF) [lysosome] | several | - | - | -
HMR_8124 | hexaglutamyl-folate(THF) [mitochondria] -> hexaglutamyl-folate(THF) [cytosol] | several | - | - | -
HMR_8123 | hexaglutamyl-folate(THF) [cytosol] -> hexaglutamyl-folate(THF) [lysosome] | several | - | - | -
HMR_8126 | heptaglutamyl-folate(DHF) [mitochondria] -> heptaglutamyl-folate(DHF) [cytosol] | several | - | - | -
HMR_8125 | heptaglutamyl-folate(DHF) [cytosol] -> heptaglutamyl-folate(DHF) [lysosome] | several | - | - | -
HMR_8128 | heptaglutamyl-folate(THF) [mitochondria] -> heptaglutamyl-folate(THF) [cytosol] | several | - | - | -
HMR_8127 | heptaglutamyl-folate(THF) [cytosol] -> heptaglutamyl-folate(THF) [lysosome] | several | - | - | -
HMR_8356 | acetaldehyde [cytosol] <-> acetaldehyde [mitochondria] | several | - | - | -
HMR_8411 | O2- [cytosol] <-> O2- [mitochondria] | several | - | - | -
HMR_8505: HMR 8505 | lactaldehyde [cytosol] <-> lactaldehyde [mitochondria] | several | - | - | -
HMR_8510: HMR 8510 | (R)-S-lactoylglutathione [cytosol] <-> (R)-S-lactoylglutathione [mitochondria] | several | - | - | -
HMR_8562 | indole-3-acetaldehyde [cytosol] <-> indole-3-acetaldehyde [mitochondria] | several | - | - | -
HMR_8614 | cob(II)alamin [cytosol] -> cob(II)alamin [mitochondria] | several | - | mmaa | -
HMR_8627 | N-acetyl-L-aspartate [mitochondria] -> N-acetyl-L-aspartate [cytosol] | several | - | - | -
NACASPt: Transport of N-Acetyl-L-Aspartate | 3 Na+ [cytosol] + N-acetyl-L-aspartate [cytosol] <-> 3 Na+ [extracellular] + N-acetyl-L-aspartate [extracellular] | several | - | - | 15836629
HMR_8655 | calcitroic acid [mitochondria] -> calcitroic acid [cytosol] | several | - | - | -
HMR_8656 | calcitroic acid [cytosol] -> calcitroic acid [extracellular] | several | - | - | -
HMR_8680 | corticosterone [cytosol] <-> corticosterone [mitochondria] | several | - | - | -
HMR_8776: HMR 8776 | hydroxypyruvate [cytosol] <-> hydroxypyruvate [mitochondria] | several | - | - | -
HMR_8785 | imidazole-4-acetaldehyde [cytosol] <-> imidazole-4-acetaldehyde [mitochondria] | several | - | - | -
HMR_8848 | thiocyanate [mitochondria] -> thiocyanate [cytosol] | several | - | - | -
HMR_6514 | thiocyanate [cytosol] <-> thiocyanate [extracellular] | several | - | - | -
HMR_9174: HMR 9174 | itaconate [cytosol] <-> itaconate [mitochondria] | several | - | - | -
HMR_9194 | agmatine [cytosol] <-> agmatine [mitochondria] | several | - | - | -
HMR_9675 | glycolate [mitochondria] <-> glycolate [cytosol] | several | - | - | -
HMR_7705 | glycolate [cytosol] -> glycolate [peroxisome] | several | - | - | -
GLYCLTtd: Diffusion of Glycolate | glycolate [cytosol] <-> glycolate [extracellular] | several | - | - | -
HMR_9676 | indoleacetate [mitochondria] <-> indoleacetate [cytosol] | several | - | - | -
IND3ACt: Transport of Indole-3-Acetate | indoleacetate [cytosol] <-> indoleacetate [extracellular] | several | - | - | -
HMR_9677 | L-1-pyrroline-3-hydroxy-5-carboxylate [mitochondria] <-> L-1-pyrroline-3-hydroxy-5-carboxylate [cytosol] | several | - | - | -
HMR_0707 | GO3P [peroxisome] -> GO3P [cytosol] | several | - | - | 11275267
HMR_1135: HMR 1135 | 20-COOH-LTB4 [cytosol] <-> 20-COOH-LTB4 [peroxisome] | several | - | - | -
HMR_1144 | 5-oxo-6-trans-LTB4 [cytosol] <-> 5-oxo-6-trans-LTB4 [peroxisome] | several | - | - | -
HMR_1172 | 3-oxo-10(R)-hydroxy-octadeca-(6E,8E,12Z)-trienoate [cytosol] <-> 3-oxo-10(R)-hydroxy-octadeca-(6E,8E,12Z)-trienoate [peroxisome] | several | - | - | -
HMR_1188 | 5-oxo-(6E)-12-epi-LTB4 [cytosol] <-> 5-oxo-(6E)-12-epi-LTB4 [peroxisome] | several | - | - | -
HMR_1214 | 3-oxo-10(S)-hydroxy-octadeca-(6E,8E,12Z)-trienoate [cytosol] <-> 3-oxo-10(S)-hydroxy-octadeca-(6E,8E,12Z)-trienoate [peroxisome] | several | - | - | -
HMR_1242: HMR 1242 | 20-COOH-10,11-dihydro-LTB4 [cytosol] <-> 20-COOH-10,11-dihydro-LTB4 [peroxisome] | several | - | - | -
HMR_1268 | 10,11-dihydro-LTB4-CoA [cytosol] -> 10,11-dihydro-LTB4-CoA [peroxisome] | several | - | - | -
HMR_1283: HMR 1283 | 10,11-dihydro-12-epi-LTB4 [cytosol] <-> 10,11-dihydro-12-epi-LTB4 [peroxisome] | several | - | - | -
HMR_1286 | leukotriene E4 [cytosol] -> leukotriene E4 [peroxisome] | several | - | - | -
HMR_1443 | (R)-mevalonate [cytosol] <-> (R)-mevalonate [peroxisome] | several | - | LOC103385208 or slc16a1a | 17180682
HMR_2067 | estrone-2,3-quinone [cytosol] <-> estrone-2,3-quinone [peroxisome] | several | - | - | -
HMR_2082 | estrone-3,4-quinone [cytosol] <-> estrone-3,4-quinone [peroxisome] | several | - | - | -
HMR_2093 | 17beta-estradiol-3,4-quinone [cytosol] <-> 17beta-estradiol-3,4-quinone [peroxisome] | several | - | - | -
HMR_2104 | 17beta-estradiol-2,3-quinone [cytosol] <-> 17beta-estradiol-2,3-quinone [peroxisome] | several | - | - | -
HMR_2407 | (6Z,9Z,12Z,15Z,18Z)-tetracosapentaenoyl-CoA [cytosol] <-> (6Z,9Z,12Z,15Z,18Z)-tetracosapentaenoyl-CoA [peroxisome] | several | - | abcd1 | -
HMR_2509 | (6Z,9Z,12Z,15Z,18Z,21Z)-tetracosahexaenoyl-CoA [cytosol] <-> (6Z,9Z,12Z,15Z,18Z,21Z)-tetracosahexaenoyl-CoA [peroxisome] | several | - | abcd1 | -
HMR_2547 | 5-oxo-EPE [cytosol] <-> 5-oxo-EPE [peroxisome] | several | - | - | -
HMR_3008 | ATP [cytosol] + H2O [cytosol] + propanoyl-CoA [cytosol] -> ADP [cytosol] + H+ [cytosol] + Pi [cytosol] + propanoyl-CoA [peroxisome] | several | - | LOC103384528 or LOC103384549 or ssr4 or idh3g or l1cama or LOC103386284 or LOC103385211 or srpk3 or plxnb3 or abcd1 or slc6a8 or ENSCSEG00000017993 or bcap31 or LOC103385381 | 18619829
HMR_5362 | propanoyl-CoA [cytosol] <-> propanoyl-CoA [peroxisome] | several | - | - | -
HMR_3017 | (13Z)-eicosenoyl-CoA [cytosol] + ATP [cytosol] + H2O [cytosol] -> (13Z)-eicosenoyl-CoA [peroxisome] + ADP [cytosol] + H+ [cytosol] + Pi [cytosol] | several | - | LOC103384528 or LOC103384549 or ssr4 or idh3g or l1cama or LOC103386284 or LOC103385211 or srpk3 or plxnb3 or abcd1 or slc6a8 or ENSCSEG00000017993 or bcap31 or LOC103385381 | 18619829
HMR_3018: HMR 3018 | tricosanoyl-CoA [cytosol] <-> tricosanoyl-CoA [peroxisome] | several | - | abcd1 | -
HMR_3020 | (15Z)-tetracosenoyl-CoA [cytosol] -> (15Z)-tetracosenoyl-CoA [peroxisome] | several | - | abcd1 | -
HMR_3021: HMR 3021 | 12,15,18,21-tetracosatetraenoyl-CoA [cytosol] <-> 12,15,18,21-tetracosatetraenoyl-CoA [peroxisome] | several | - | abcd1 | -
HMR_3022 | hexacosanoyl-CoA [cytosol] <-> hexacosanoyl-CoA [peroxisome] | several | - | abcd1 | 18757502
HMR_3023: HMR 3023 | hexacosenoyl-CoA [cytosol] -> hexacosenoyl-CoA [peroxisome] | several | - | abcd1 | -
HMR_3024 | (9Z,12Z,15Z,18Z,21Z)-tetracosapentaenoyl-CoA [cytosol] <-> (9Z,12Z,15Z,18Z,21Z)-tetracosapentaenoyl-CoA [peroxisome] | several | - | abcd1 | -
HMR_3025 | (9Z,12Z,15Z,18Z)-tetracosatetraenoyl-CoA [cytosol] <-> (9Z,12Z,15Z,18Z)-tetracosatetraenoyl-CoA [peroxisome] | several | - | abcd1 | -
HMR_3473 | AMP [peroxisome] + ATP [cytosol] -> AMP [cytosol] + ATP [peroxisome] | several | - | slc25a17 | 16756494, 9874197, 12445829, 14598172, 18406340, 9759482
HMR_3947 | H2O2 [cytosol] <-> H2O2 [peroxisome] | several | - | - | -
HMR_4469 | hydroxypyruvate [cytosol] <-> hydroxypyruvate [peroxisome] | several | - | - | -
HMR_4890 | H2O [cytosol] <-> H2O [peroxisome] | several | - | - | 3888072, 4684694
HMR_4900 | O2 [cytosol] <-> O2 [peroxisome] | several | - | - | -
HMR_4908 | ADP [cytosol] + ATP [peroxisome] <-> ADP [peroxisome] + ATP [cytosol] | several | - | LOC103382188 or nme7 or LOC103399693 or LOC103393462 or nme5 or nme4 or nme6 or LOC103391171 or nme3 or ak9 | 1459, 18406340, 8132483, 14598172
HMR_4915 | CoA [cytosol] <-> CoA [peroxisome] | several | - | - | 14598172
HMR_4924 | CO2 [cytosol] <-> CO2 [peroxisome] | several | - | - | 3888072, 911815
HMR_4945 | formyl-CoA [cytosol] <-> formyl-CoA [peroxisome] | several | - | - | 11300510, 16171773, 18288723, 3768436, 911815
HMR_5344 | H+ [cytosol] + Pi [cytosol] <-> H+ [peroxisome] + Pi [peroxisome] | several | - | - | 8691743
HMR_5346 | PPi [cytosol] <-> PPi [peroxisome] | several | - | - | 3031070, 6253473
HMR_5453 | Na+ [cytosol] <-> Na+ [peroxisome] | several | - | - | -
HMR_6937 | spermidine [cytosol] <-> spermidine [peroxisome] | several | - | - | -
HMR_7590 | acylglycerone-phosphate [cytosol] <-> acylglycerone-phosphate [peroxisome] | several | - | - | -
HMR_7596 | alkyl-glycerone-3-phosphate [cytosol] <-> alkyl-glycerone-3-phosphate [peroxisome] | several | - | - | -
HMR_7707 | glyoxalate [cytosol] <-> glyoxalate [peroxisome] | several | - | - | -
HMR_7771 | NAD+ [peroxisome] -> NAD+ [cytosol] | several | - | - | -
HMR_7775 | NADH [cytosol] -> NADH [peroxisome] | several | - | - | -
HMR_7777 | NADP+ [peroxisome] -> NADP+ [cytosol] | several | - | - | -
HMR_7779 | NADPH [cytosol] -> NADPH [peroxisome] | several | - | - | -
HMR_7782 | ADP [cytosol] <-> ADP [peroxisome] | several | - | - | -
HMR_7783 | AMP [cytosol] <-> AMP [peroxisome] | several | - | - | -
HMR_7785 | ATP [cytosol] <-> ATP [peroxisome] | several | - | - | -
HMR_7788 | FADH2 [cytosol] <-> FADH2 [peroxisome] | several | - | - | -
HMR_7790 | FAD [cytosol] <-> FAD [peroxisome] | several | - | - | -
HMR_8020 | 1-piperideine-6-carboxylate [cytosol] <-> 1-piperideine-6-carboxylate [peroxisome] | several | - | - | -
HMR_8359 | acetaldehyde [cytosol] <-> acetaldehyde [peroxisome] | several | - | - | -
HMR_8414 | O2- [cytosol] <-> O2- [peroxisome] | several | - | - | -
HMR_8756 | ethanol [cytosol] <-> ethanol [peroxisome] | several | - | - | -
HMR_8860 | urate [peroxisome] -> urate [cytosol] | several | - | - | -